Pathway: O-Antigen nucleotide sugar biosynthesis - Methanosarcina barkeri MS
KEGG pathway mby00541
Organism: Methanosarcina barkeri MS (Prokaryotes > Archaea > Methanobacteriota > Methanosarcina)
Projected from a reference pathway through KEGG orthologs, so not all of it need apply to this organism.
Class: Metabolism > Glycan biosynthesis and metabolism

dTDP-L-Rha biosynthesis, Glc-1P => dTDP-L-Rha (module M00793, complete in this genome)
1. D-Glucose 1-phosphate => dTDP-glucose. dTTP + D-Glucose 1-phosphate <=> Diphosphate + dTDP-glucose (R02328, EC 2.7.7.24). Catalysed by glucose-1-phosphate thymidylyltransferase: MSBRM_2480, MSBRM_2725; UDP-N-acetylglucosamine diphosphorylase / glucose-1-phosphate thymidylyltransferase / UDP-N-acetylgalactosamine diphosphorylase / glucosamine-1-phosphate N-acetyltransferase / galactosamine-1-phosphate N-acetyltransferase: MSBRM_2483.
2. dTDP-glucose => dTDP-4-oxo-6-deoxy-D-glucose. dTDP-glucose <=> dTDP-4-oxo-6-deoxy-D-glucose + H2O (R06513, EC 4.2.1.46). Catalysed by dTDP-glucose 4,6-dehydratase: MSBRM_2727.
3. dTDP-4-oxo-6-deoxy-D-glucose <=> dTDP-4-dehydro-beta-L-rhamnose (R06514, EC 5.1.3.13). Catalysed by dTDP-4-dehydrorhamnose 3,5-epimerase: MSBRM_1033, MSBRM_2728.
4. dTDP-4-dehydro-beta-L-rhamnose => dTDP-L-rhamnose. dTDP-L-rhamnose + NADP+ <=> dTDP-4-dehydro-beta-L-rhamnose + NADPH + H+ (R02777, EC 1.1.1.133). Catalysed by dTDP-4-dehydrorhamnose reductase: MSBRM_2726.

GDP-L-Fuc biosynthesis, GDP-Man => GDP-L-Fuc (module M01016, complete in this genome)
1. GDP-mannose => GDP-4-dehydro-6-deoxy-D-mannose. GDP-mannose <=> GDP-4-dehydro-6-deoxy-D-mannose + H2O (R00888, EC 4.2.1.47). Catalysed by GDPmannose 4,6-dehydratase: MSBRM_0779.
2. GDP-4-dehydro-6-deoxy-D-mannose => GDP-L-fucose. GDP-L-fucose + NADP+ <=> GDP-4-dehydro-6-deoxy-D-mannose + NADPH + H+ (R05692, EC 1.1.1.271). Catalysed by GDP-L-fucose synthase: MSBRM_0780.

UDP-ManNAcA biosynthesis, UDP-GlcNAc => UDP-ManNAcA (module M01014, complete in this genome)
1. UDP-N-acetyl-alpha-D-glucosamine <=> UDP-N-acetyl-D-mannosamine (R00420, EC 5.1.3.14). Catalysed by UDP-N-acetylglucosamine 2-epimerase (non-hydrolysing): MSBRM_0781, MSBRM_0801.
2. UDP-N-acetyl-D-mannosamine => UDP-N-acetyl-D-mannosaminouronate. UDP-N-acetyl-D-mannosamine + 2 NAD+ + H2O <=> UDP-N-acetyl-D-mannosaminouronate + 2 NADH + 2 H+ (R03317, EC 1.1.1.336). Catalysed by UDP-N-acetyl-D-mannosaminuronic acid dehydrogenase: MSBRM_3416.

UDP-GalNAcA biosynthesis, UDP-GlcNAc => UDP-GalNAcA (module M01036, partly present)
1. UDP-N-acetyl-alpha-D-glucosamine => UDP-N-acetyl-2-amino-2-deoxy-D-glucuronate. Reaction R00421. No gene is listed for this step.
2. UDP-N-acetyl-2-amino-2-deoxy-D-glucuronate <=> UDP-N-acetyl-D-galactosaminuronic acid (R08706, EC 5.1.3.45). Catalysed by UDP-N-acetylglucosamine/UDP-N-acetyl-alpha-D-glucosaminouronate 4-epimerase: MSBRM_0766.
3. From the substrate of step 1: UDP-N-acetyl-alpha-D-glucosamine <=> UDP-N-acetyl-D-galactosamine (R00418, EC 5.1.3.7). Catalysed by UDP-N-acetylglucosamine/UDP-N-acetyl-alpha-D-glucosaminouronate 4-epimerase: MSBRM_0766.
4. UDP-N-acetyl-D-galactosamine => UDP-N-acetyl-D-galactosaminuronic acid. Reaction R06894. No gene is listed for this step.

Further reactions
UDP-glucose => UDP-glucuronate. UDP-glucose + H2O + 2 NAD+ <=> UDP-glucuronate + 2 NADH + 2 H+ (R00286, EC 1.1.1.22). Catalysed by UDPglucose 6-dehydrogenase: MSBRM_3374.
UDP-2,3-diacetamido-2,3-dideoxy-alpha-D-glucuronate <=> UDP-2,3-diacetamido-2,3-dideoxy-alpha-D-mannuronate (R09600, EC 5.1.3.23). Catalysed by UDP-GlcNAc3NAcA epimerase: MSBRM_0005, MSBRM_0792.
D-Mannose 1-phosphate <=> GDP-mannose. GTP + D-Mannose 1-phosphate <=> Diphosphate + GDP-mannose (R00885, EC 2.7.7.13). Catalysed by mannose-1-phosphate guanylyltransferase: MSBRM_0726; mannose-1-phosphate guanylyltransferase / mannose-6-phosphate isomerase: MSBRM_2729, MSBRM_2731.
D-Glucose 1-phosphate <=> UDP-glucose. UTP + D-Glucose 1-phosphate <=> Diphosphate + UDP-glucose (R00289, EC 2.7.7.9). Catalysed by UTP--glucose-1-phosphate uridylyltransferase: MSBRM_1436, MSBRM_3375.
N-Acetyl-alpha-D-glucosamine 1-phosphate => UDP-N-acetyl-alpha-D-glucosamine. UTP + N-Acetyl-alpha-D-glucosamine 1-phosphate <=> Diphosphate + UDP-N-acetyl-alpha-D-glucosamine (R00416, EC 2.7.7.23). Catalysed by UDP-N-acetylglucosamine diphosphorylase / glucose-1-phosphate thymidylyltransferase / UDP-N-acetylgalactosamine diphosphorylase / glucosamine-1-phosphate N-acetyltransferase / galactosamine-1-phosphate N-acetyltransferase: MSBRM_2483.

Modules complete in this genome
dTDP-L-Rha biosynthesis, Glc-1P => dTDP-L-Rha (M00793)
GDP-L-Fuc biosynthesis, GDP-Man => GDP-L-Fuc (M01016)
UDP-ManNAcA biosynthesis, UDP-GlcNAc => UDP-ManNAcA (M01014)
